Polypeptide chain elongation in Streptomyces corynorhini

Class: Protein biosynthesis. Proteins placed by automatic annotation (unreviewed entries).

Other members. Genes: efp (DVH02_33985, A0A370AUF3)
